Organism: Zoysia japonica ssp. nagirizaki
Source: MapMan bin assignment (PLAZA 5.0)

Genes assigned to this bin (1):
- Zjn_sc00007.1.g00190.1.sm.mkhc

MapMan bin: Vesicle trafficking > post-Golgi trafficking > clathrin coated vesicle (CCV) machinery > AP-5 cargo adaptor complex > large subunit beta (AP5B)
Identifier: 22.3.1.6.2
Parent bin: Vesicle trafficking > post-Golgi trafficking > clathrin coated vesicle (CCV) machinery > AP-5 cargo adaptor complex
